# Lipopolysaccharide biosynthesis - Candidatus Purcelliella pentastirinorum
KEGG pathway ppet00540
Organism: Candidatus Purcelliella pentastirinorum (Prokaryotes > Bacteria > Enterobacteria > Purcelliella)
Genes are placed on KEGG's reference pathway by orthology. The organism may not use every step.
Class: Metabolism > Glycan biosynthesis and metabolism

Reactions
* 3-Deoxy-D-manno-octulosonate 8-phosphate => 3-Deoxy-D-manno-octulosonate. 3-Deoxy-D-manno-octulosonate 8-phosphate + H2O <=> 3-Deoxy-D-manno-octulosonate + Orthophosphate (R03350, EC 3.1.3.45). Catalysed by 3-deoxy-D-manno-octulosonate 8-phosphate phosphatase (KDO 8-P phosphatase): C9I82_008.
* Sedoheptulose 7-phosphate <=> D-glycero-beta-D-manno-Heptose 7-phosphate (R05645, EC 5.3.1.28). Catalysed by D-sedoheptulose 7-phosphate isomerase: C9I82_224.
* D-glycero-beta-D-manno-Heptose 7-phosphate => D-glycero-beta-D-manno-Heptose 1,7-bisphosphate. ATP + D-glycero-beta-D-manno-Heptose 7-phosphate <=> ADP + D-glycero-beta-D-manno-Heptose 1,7-bisphosphate (R05646, EC 2.7.1.167). Catalysed by D-beta-D-heptose 7-phosphate kinase / D-beta-D-heptose 1-phosphate adenosyltransferase: C9I82_239.
* D-glycero-beta-D-manno-Heptose 1-phosphate => ADP-D-glycero-beta-D-manno-heptose. ATP + D-glycero-beta-D-manno-Heptose 1-phosphate <=> Diphosphate + ADP-D-glycero-beta-D-manno-heptose (R05644, EC 2.7.7.70). Catalysed by D-beta-D-heptose 7-phosphate kinase / D-beta-D-heptose 1-phosphate adenosyltransferase: C9I82_239.
* Sedoheptulose 7-phosphate <=> D-glycero-alpha-D-manno-Heptose 7-phosphate (R09769, EC 5.3.1.28). Catalysed by D-sedoheptulose 7-phosphate isomerase: C9I82_224.
